Pathway: Glycine, serine and threonine metabolism - Chryseobacterium arthrosphaerae
KEGG pathway carh00260
Organism: Chryseobacterium arthrosphaerae (Prokaryotes > Bacteria > Bacteroidota > Chryseobacterium)
The steps and any description are KEGG's general ones. This genome's genes are matched to them by orthology.
Class: Metabolism > Amino acid metabolism

Serine is derived from 3-phospho-D-glycerate, an intermediate of glycolysis, and glycine is derived from serine. Threonine is an essential amino acid, which animals cannot synthesize. In bacteria and plants, threonine is derived from aspartate.

## Threonine biosynthesis, aspartate => homoserine => threonine (module M00018, complete in this genome)
Step 1: L-Aspartate => 4-Phospho-L-aspartate. ATP + L-Aspartate <=> ADP + 4-Phospho-L-aspartate (R00480, EC 2.7.2.4). Catalysed by aspartate kinase: EGY05_15325; bifunctional aspartokinase / homoserine dehydrogenase 1: EGY05_00075.
Step 2: 4-Phospho-L-aspartate => L-Aspartate 4-semialdehyde. L-Aspartate 4-semialdehyde + Orthophosphate + NADP+ <=> 4-Phospho-L-aspartate + NADPH + H+ (R02291, EC 1.2.1.11). Catalysed by aspartate-semialdehyde dehydrogenase: EGY05_23375.
Step 3: L-Aspartate 4-semialdehyde <=> L-Homoserine. L-Homoserine + NAD+ <=> L-Aspartate 4-semialdehyde + NADH + H+ (R01773, EC 1.1.1.3). Catalysed by bifunctional aspartokinase / homoserine dehydrogenase 1: EGY05_00075. Alternatively: L-Homoserine + NADP+ <=> L-Aspartate 4-semialdehyde + NADPH + H+ (R01775, EC 1.1.1.3). Catalysed by bifunctional aspartokinase / homoserine dehydrogenase 1: EGY05_00075.
Step 4: L-Homoserine => O-Phospho-L-homoserine. ATP + L-Homoserine <=> ADP + O-Phospho-L-homoserine (R01771, EC 2.7.1.39). Catalysed by homoserine kinase: EGY05_17600.
Step 5: O-Phospho-L-homoserine => L-Threonine. O-Phospho-L-homoserine + H2O <=> L-Threonine + Orthophosphate (R01466, EC 4.2.3.1). Catalysed by threonine synthase: EGY05_17605.

## Glycine cleavage system (module M00621, complete in this genome)
Step 1: Glycine + Lipoylprotein <=> [Protein]-S8-aminomethyldihydrolipoyllysine + CO2 (R03425, EC 1.4.4.2). Catalysed by glycine cleavage system P protein (glycine dehydrogenase): gcvP (EGY05_11955).
Step 2: [Protein]-S8-aminomethyldihydrolipoyllysine + Tetrahydrofolate <=> Dihydrolipoylprotein + 5,10-Methylenetetrahydrofolate + Ammonia (R04125, EC 2.1.2.10). Catalysed by glycine cleavage system T protein (aminomethyltransferase): gcvT (EGY05_05415).
Step 3: Dihydrolipoylprotein => Lipoylprotein. Dihydrolipoylprotein + NAD+ <=> Lipoylprotein + NADH + H+ (R03815, EC 1.8.1.4). Catalysed by dihydrolipoyl dehydrogenase: lpdA (EGY05_05685), lpdA (EGY05_10695), lpdA (EGY05_14075).
Step 4: From the substrate of step 2: Glycine + Tetrahydrofolate => Ammonia + 5,10-Methylenetetrahydrofolate. Glycine + Tetrahydrofolate + NAD+ <=> 5,10-Methylenetetrahydrofolate + Ammonia + CO2 + NADH + H+ (R01221, EC 1.4.1.27). Catalysed by glycine cleavage system P protein (glycine dehydrogenase): gcvP; dihydrolipoyl dehydrogenase: lpdA; glycine cleavage system T protein (aminomethyltransferase): gcvT; glycine cleavage system H protein: gcvH (EGY05_00815).

## Cysteine biosynthesis, homocysteine + serine => cysteine (module M00338, complete in this genome)
Step 1: L-Serine + L-Homocysteine => L-Cystathionine. L-Serine + L-Homocysteine <=> L-Cystathionine + H2O (R01290, EC 4.2.1.22). Catalysed by cystathionine beta-synthase: EGY05_09840, EGY05_15470.
Step 2: L-Cystathionine <=> L-Cysteine. L-Cystathionine + H2O <=> L-Cysteine + Ammonia + 2-Oxobutanoate (R01001, EC 4.4.1.1). Catalysed by cystathionine gamma-lyase: EGY05_15785.

## Serine biosynthesis, glycerate-3P => serine (module M00020, partly present)
Step 1: 3-Phospho-D-glycerate <=> 3-Phosphonooxypyruvate. 3-Phospho-D-glycerate + NAD+ <=> 3-Phosphonooxypyruvate + NADH + H+ (R01513, EC 1.1.1.95). Catalysed by D-3-phosphoglycerate dehydrogenase / 2-oxoglutarate reductase: EGY05_05435, EGY05_07145, EGY05_20265.
Step 2: 3-Phosphonooxypyruvate <=> O-Phospho-L-serine. O-Phospho-L-serine + 2-Oxoglutarate <=> 3-Phosphonooxypyruvate + L-Glutamate (R04173, EC 2.6.1.52). Catalysed by phosphoserine aminotransferase: serC (EGY05_07150).
Step 3: O-Phospho-L-serine => L-Serine. Reaction R00582. No gene is listed for this step.

## Further reactions
- Glycine <=> L-Serine. 5,10-Methylenetetrahydrofolate + Glycine + H2O <=> Tetrahydrofolate + L-Serine (R00945, EC 2.1.2.1). Catalysed by glycine hydroxymethyltransferase: EGY05_16540.
- L-Serine => Pyruvate. L-Serine <=> Pyruvate + Ammonia (R00220, EC 4.3.1.17, 4.3.1.19). Catalysed by L-serine dehydratase: EGY05_04190; threonine dehydratase: ilvA (EGY05_04375).
- L-Threonine <=> Glycine. L-Threonine <=> Glycine + Acetaldehyde (R00751, EC 4.1.2.48). Catalysed by threonine aldolase: EGY05_09720, EGY05_18985.
- Glycine <=> L-2-Amino-3-oxobutanoic acid. Acetyl-CoA + Glycine <=> CoA + L-2-Amino-3-oxobutanoic acid (R00371, EC 2.3.1.29). Catalysed by glycine C-acetyltransferase: kbl (EGY05_05015), EGY05_06990, EGY05_09845.
- Glycine <=> L-Allothreonine. L-Allothreonine <=> Glycine + Acetaldehyde (R06171, EC 4.1.2.48). Catalysed by threonine aldolase: EGY05_09720, EGY05_18985.
- L-Threonine => 2-Oxobutanoate. L-Threonine <=> 2-Oxobutanoate + Ammonia (R00996, EC 4.3.1.19). Catalysed by threonine dehydratase: ilvA.
- L-Serine => L-Cysteine. L-Serine + Hydrogen sulfide <=> L-Cysteine + H2O (R00891, EC 4.2.1.22). Catalysed by cystathionine beta-synthase: EGY05_09840, EGY05_15470.
- L-Serine => Phosphatidylserine. CDP-diacylglycerol + L-Serine <=> CMP + Phosphatidylserine (R01800, EC 2.7.8.8). Catalysed by CDP-diacylglycerol---serine O-phosphatidyltransferase: EGY05_17020.
- L-Serine => L-Tryptophan. L-Serine + Indoleglycerol phosphate <=> L-Tryptophan + D-Glyceraldehyde 3-phosphate + H2O (R02722, EC 4.2.1.20). Catalysed by tryptophan synthase alpha chain: EGY05_05165; tryptophan synthase beta chain: trpB (EGY05_05170).
- 2-Phospho-D-glycerate <=> 3-Phospho-D-glycerate (R01518, EC 5.4.2.11, 5.4.2.12). Catalysed by 2,3-bisphosphoglycerate-dependent phosphoglycerate mutase: EGY05_09035; 2,3-bisphosphoglycerate-independent phosphoglycerate mutase: EGY05_07350.

## Modules complete in this genome
- Cysteine biosynthesis, homocysteine + serine => cysteine (M00338)
- Threonine biosynthesis, aspartate => homoserine => threonine (M00018)
- Glycine cleavage system (M00621)
